# RNA processing > pre-RNA splicing > spliceosome assembly and disassembly > Intron-Lariat Spliceosome (ILS) complex > component ILP1

Organism: Beta vulgaris subsp. vulgaris
Source: MapMan bin assignment (MapMan store resource 534)

Genes assigned to this bin (4):
- bv4_085570_jrux
- bv8_187530_uppe
- bv_029830_yxts
- bv_029870_ypue

Identifier: 16.1.5.3.1
Parent bin: RNA processing > pre-RNA splicing > spliceosome assembly and disassembly > Intron-Lariat Spliceosome (ILS) complex
